Pathway: Glycerophospholipid metabolism - Nodularia sphaerocarpa
KEGG pathway nsph00564
Organism: Nodularia sphaerocarpa (Prokaryotes > Bacteria > Cyanobacteriota > Nodularia)
The steps and any description are KEGG's general ones. This genome's genes are matched to them by orthology.
Class: Metabolism > Lipid metabolism

## Reactions
Phosphatidate => CDP-diacylglycerol. CTP + Phosphatidate <=> Diphosphate + CDP-diacylglycerol (R01799, EC 2.7.7.41). Catalysed by phosphatidate cytidylyltransferase: cdsA (BDGGKGIB_02091).
1,2-Diacyl-sn-glycerol => Phosphatidate. ATP + 1,2-Diacyl-sn-glycerol <=> ADP + Phosphatidate (R02240, EC 2.7.1.107). Catalysed by diacylglycerol kinase (ATP): dgkA (BDGGKGIB_01332).
sn-Glycerol 3-phosphate <=> Glycerone phosphate. sn-Glycerol 3-phosphate + NAD+ <=> Glycerone phosphate + NADH + H+ (R00842, EC 1.1.1.94). Catalysed by glycerol-3-phosphate dehydrogenase (NAD(P)+): gpsA (BDGGKGIB_03905).
1-Acyl-sn-glycerol 3-phosphate => Phosphatidate. Phosphatidate + CoA <=> 1-Acyl-sn-glycerol 3-phosphate + Acyl-CoA (R02241, EC 2.3.1.51). Catalysed by 1-acyl-sn-glycerol-3-phosphate acyltransferase: plsC (BDGGKGIB_01892).
sn-Glycerol 3-phosphate <=> Glycerone phosphate. sn-Glycerol 3-phosphate + NADP+ <=> Glycerone phosphate + NADPH + H+ (R00844, EC 1.1.1.94). Catalysed by glycerol-3-phosphate dehydrogenase (NAD(P)+): gpsA.
sn-Glycerol 3-phosphate => 1-Acyl-sn-glycerol 3-phosphate. Acyl phosphate + sn-Glycerol 3-phosphate <=> 1-Acyl-sn-glycerol 3-phosphate + Orthophosphate (R12241, EC 2.3.1.275). Catalysed by acyl phosphate:glycerol-3-phosphate acyltransferase: plsY (BDGGKGIB_00654).
CDP-diacylglycerol => Phosphatidylglycerophosphate. CDP-diacylglycerol + sn-Glycerol 3-phosphate <=> CMP + Phosphatidylglycerophosphate (R01801, EC 2.7.8.5). Catalysed by CDP-diacylglycerol---glycerol-3-phosphate 3-phosphatidyltransferase: pgsA (BDGGKGIB_01851).
Phosphatidylglycerophosphate => Phosphatidylglycerol. Phosphatidylglycerophosphate + H2O <=> Phosphatidylglycerol + Orthophosphate (R02029, EC 3.1.3.27). Catalysed by phosphatidylglycerophosphatase: hdpA (BDGGKGIB_03948).
